Pathway: ABC transporters - Mannheimia haemolytica USDA-ARS-USMARC-183
KEGG pathway mhq02010
Organism: Mannheimia haemolytica USDA-ARS-USMARC-183 (Prokaryotes > Bacteria > other Gammaproteobacteria > Mannheimia)
Projected from a reference pathway through KEGG orthologs, so not all of it need apply to this organism.
Class: Environmental Information Processing > Membrane transport

[Interactions and regulation (reference wiring, genes placed by orthology)]
- Orthophosphate is linked to the complex of pstC + pstS (relation type not given).
- Capsular polysaccharide is linked to the complex of D650_650 [kpsM] + D650_640 [kpsT] + D650_660 [kpsE] (relation type not given).
- L-Arginine is linked to the complex of D650_7400 [artP] + D650_7420 [artQ] + artM + D650_26580 [artI]/D650_7410 [artI] (relation type not given).
- Spermidine/Putrescine is linked to the complex of D650_6510 [potA] + D650_6500 [potB] + D650_6490 [potC] + D650_19280 [potD] (relation type not given).
- Thiamine is linked to the complex of thiQ + thiP + thiB (relation type not given).
- Fe3+ is linked to the complex of fbpC/D650_14120 [afuC] + D650_14110 [afuB]/D650_26100 [afuB] + D650_14100 [afuA]/D650_20540 [afuA]/D650_26090 [afuA] (relation type not given).
- Molybdate is linked to the complex of D650_1310 [modF] + D650_20930 [modC] + modB + D650_20950 [modA] (relation type not given).
- L-Cystine is linked to the complex of D650_3930 [tcyC] + D650_3940 [tcyB] + D650_3950 [tcyA] (relation type not given).
- Lipoprotein is linked to the complex of lolD + D650_6180 [lolC_E_F]/D650_6200 [lolC_E_F] (relation type not given).
- Lipopolysaccharide is linked to the complex of lptB + D650_8400 [lptG] + lptF (relation type not given).
- Heme is linked to the complex of D650_2720 [ccmA] + ccmB + D650_2740 [ccmC] (relation type not given).
- Maltose/Maltodextrin is linked to the complex of D650_6830 [malK] + D650_6800 [malG] + D650_6810 [malF] + D650_6820 [malE] (relation type not given).
- Galactose oligosaccharide/Cyclomaltodextrin/Maltodextrin is linked to D650_6830 [malK] (relation type not given).
- L-Valine/L-Leucine/L-Isoleucine is linked to D650_11490 [livK] (relation type not given).
- Mannitol/D-Sorbitol is linked to D650_6830 [malK] (relation type not given).
- D-Methionine is linked to the complex of metN + D650_20640 [metI] + metQ (relation type not given).
- Oligopeptide is linked to the complex of D650_6460 [oppF]/D650_18520 [oppF] + oppD/D650_6460 [oppF] + D650_6470 [oppC] + D650_6480 [oppB] + D650_22870 [oppA] (relation type not given).
- Dipeptide/Heme/5-Aminolevulinate is linked to the complex of dppF + D650_2670 [dppD] + D650_2680 [dppC] + D650_2690 [dppB] + D650_190 [dppA] group (D650_190 [dppA], D650_24980 [dppA], D650_25120 [dppA], D650_2700 [dppA]) (relation type not given).
- alpha,alpha-Trehalose/Maltose is linked to D650_6830 [malK] (relation type not given).
- Phospholipid is linked to the complex of D650_22420 [mlaF] + D650_22410 [mlaE] + D650_22390 [mlaC] + mlaD + D650_22380 [mlaB] (relation type not given).
- Fe(III)hydroxamate is linked to the complex of D650_21560 [fhuD] + D650_21580 [fhuB] + D650_21550 [fhuC] (relation type not given).
- Zinc cation is linked to the complex of D650_13330 [znuC] + D650_16980 [znuB] + D650_5160 [znuA] (relation type not given).
- Fe2+/Manganese is linked to the complex of D650_22700 [sitB] + D650_22710 [sitD] + D650_22720 [sitC] + D650_22690 [sitA] (relation type not given).
- Methyl beta-D-galactoside is linked to the complex of D650_25140 [mglA] + D650_25130 [mglC] + D650_25150 [mglB]/D650_25160 [mglB] (relation type not given).
- D-Xylose is linked to the complex of D650_26780 [xylG] + D650_26790 [xylH] + xylF (relation type not given).
- AI-2/D-Ribose/D-Xylose is linked to the complex of D650_23300 [rbsA]/D650_27230 [rbsA]/D650_430 [rbsA] + D650_23290 [rbsC]/D650_27240 [rbsC]/D650_440 [rbsC] + D650_23280 [rbsB]/D650_27250 [rbsB]/D650_450 [rbsB] (relation type not given).
- Biotin is linked to D650_6240 [bioY] (relation type not given).
- Biotin is linked to D650_6240 [bioY] (relation type not given).
- myo-Inositol is linked to the complex of D650_25750 [iatA] + D650_25740 [iatP] + D650_25760 [ibpA] (relation type not given).

[Genes]
- D650_20950: molybdate ABC transporter substrate-binding protein [K02020]
- modB (D650_20940): molybdate ABC transporter permease subunit [K02018]
- D650_20930: molybdenum ABC transporter ATP-binding protein ModC [K02017; EC 7.3.2.5]
- D650_1310: molybdate ABC transporter ATP-binding protein ModF [K05776]
- D650_14100: iron ABC transporter substrate-binding protein [K02012]
- D650_20540: hypothetical protein [K02012]
- D650_26090: hypothetical protein [K02012]
- D650_14110: iron ABC transporter permease [K02011]
- D650_26100: iron ABC transporter permease [K02011]
- D650_14120: ABC transporter ATP-binding protein [K02010; EC 7.2.2.7]
- fbpC (D650_26110): ABC transporter ATP-binding protein [K02010; EC 7.2.2.7]
- thiB (D650_7080): thiamine transporter substrate binding subunit [K02064]
- thiP (D650_24030): thiamine/thiamine pyrophosphate ABC transporter permease ThiP [K02063]
- thiQ (D650_24040): thiamine ABC transporter ATP-binding protein [K02062; EC 7.6.2.15]
- D650_19280: spermidine/putrescine ABC transporter substrate-binding protein [K11069]
- D650_6490: spermidine/putrescine ABC transporter permease PotC [K11070]
- D650_6500: spermidine/putrescine ABC transporter permease PotB [K11071]
- D650_6510: spermidine/putrescine ABC transporter ATP-binding protein PotA [K11072; EC 7.6.2.11]
- D650_6820: maltose/maltodextrin ABC transporter substrate-binding protein MalE [K10108]
- D650_6810: maltose ABC transporter permease MalF [K10109]
- D650_6800: maltose ABC transporter permease MalG [K10110]
- D650_6830: ABC transporter ATP-binding protein [K10111; EC 7.5.2.-]
- D650_22390: phospholipid-binding protein MlaC [K07323]
- mlaD (D650_22400): outer membrane lipid asymmetry maintenance protein MlaD [K02067]
- D650_22410: ABC transporter permease [K02066]
- D650_22380: STAS domain-containing protein [K07122]
- D650_22420: phospholipid ABC transporter ATP-binding protein MlaF [K02065]
- D650_23280: ribose ABC transporter substrate-binding protein RbsB [K10439]
- D650_27250: LacI family transcriptional regulator [K10439]
- D650_450: sugar ABC transporter substrate-binding protein [K10439]
- D650_23290: ribose ABC transporter permease [K10440]
- D650_27240: ABC transporter permease [K10440]
- D650_440: ABC transporter permease [K10440]
- D650_23300: ribose ABC transporter ATP-binding protein RbsA [K10441; EC 7.5.2.7]
- D650_27230: sugar ABC transporter ATP-binding protein [K10441; EC 7.5.2.7]
- D650_430: sugar ABC transporter ATP-binding protein [K10441; EC 7.5.2.7]
- D650_23310: D-ribose pyranase [K06726; EC 5.4.99.62]
- D650_25150: galactose/glucose ABC transporter substrate-binding protein MglB [K10540]
- D650_25160: galactose/glucose ABC transporter substrate-binding protein MglB [K10540]
- D650_25130: galactose/methyl galactoside ABC transporter permease MglC [K10541]
- D650_25140: galactose/methyl galactoside ABC transporter ATP-binding protein MglA [K10542; EC 7.5.2.11]
- xylF (D650_26770): D-xylose ABC transporter substrate-binding protein [K10543]
- D650_26790: sugar ABC transporter permease [K10544]
- D650_26780: xylose ABC transporter ATP-binding protein [K10545; EC 7.5.2.10]
- D650_25760: sugar ABC transporter substrate-binding protein [K17208]
- D650_25740: ABC transporter permease [K17209]
- D650_25750: sugar ABC transporter ATP-binding protein [K17210]
- pstS (D650_11930): phosphate ABC transporter substrate-binding protein PstS [K02040]
- pstC (D650_11940): phosphate ABC transporter permease subunit PstC [K02037]
- D650_26580: arginine ABC transporter substrate-binding protein [K09997]
- D650_7410: arginine ABC transporter substrate-binding protein [K09997]
- artM (D650_7430): arginine transporter permease subunit ArtM [K09998]
- D650_7420: ABC transporter [K09999]
- D650_7400: arginine ABC transporter ATP-binding protein ArtP [K10000; EC 7.4.2.1]
- D650_3950: amino acid ABC transporter substrate-binding protein [K02424]
- D650_3940: amino acid ABC transporter permease [K10009]
- D650_3930: amino acid ABC transporter ATP-binding protein [K10010; EC 7.4.2.1]
- D650_11490: amino acid ABC transporter [K01999]
- metQ (D650_20610): methionine ABC transporter substrate-binding protein MetQ [K02073]
- metQ (D650_20620): methionine ABC transporter substrate-binding protein MetQ [K02073]
- metQ (D650_20630): methionine ABC transporter substrate-binding protein MetQ [K02073]
- D650_20640: ABC transporter permease [K02072]
- metN (D650_20650): D-methionine ABC transporter, ATP-binding protein [K02071]
- D650_22870: oligopeptide ABC transporter substrate-binding protein OppA [K15580]
- D650_6480: oligopeptide ABC transporter permease OppB [K15581]
- D650_6470: oligopeptide ABC transporter permease OppC [K15582]
- oppD (D650_18530): oligopeptide ABC transporter ATP-binding protein OppD [K15583]
- D650_6460: ABC transporter ATP-binding protein [K10823, K15583]
- D650_18520: oligopeptide ABC transporter ATP-binding protein OppF [K10823]
- D650_190: ABC transporter substrate-binding protein [K12368]
- D650_24980: ABC transporter substrate-binding protein [K12368]
- D650_25120: dipeptide transport protein [K12368]
- D650_2700: ABC transporter substrate-binding protein [K12368]
- D650_2690: peptide ABC transporter permease [K12369]
- D650_2680: dipeptide ABC transporter permease DppC [K12370]
- D650_2670: dipeptide ABC transporter ATP-binding protein [K12371]
- dppF (D650_2660): dipeptide ABC transporter ATP-binding protein [K12372]
- D650_13200: ABC transporter substrate-binding protein [K19226]
- D650_13190: peptide ABC transporter permease [K19227]
- D650_13180: antimicrobial peptide ABC transporter permease SapC [K19228]
- D650_13170: ABC transporter ATP-binding protein [K19229]
- D650_7630: ABC transporter ATP-binding protein [K19230]
- D650_21560: iron ABC transporter substrate-binding protein [K23227]
- D650_21580: iron ABC transporter permease [K23228]
- D650_21550: ABC transporter ATP-binding protein [K10829; EC 7.2.2.16]
- D650_5160: zinc ABC transporter substrate-binding protein [K09815]
- D650_16980: zinc ABC transporter permease [K09816]
- D650_13330: zinc ABC transporter ATP-binding protein ZnuC [K09817; EC 7.2.2.20]
- D650_22690: metal ABC transporter substrate-binding protein [K11604]
- D650_22720: metal ABC transporter permease [K11605]
- D650_22710: metal ABC transporter permease [K11606]
- D650_22700: manganese transporter [K11607]
- D650_6240: biotin transporter BioY [K03523]
- D650_660: capsule biosynthesis protein [K10107]
- D650_650: sugar ABC transporter permease [K09688]
- D650_640: ABC transporter ATP-binding protein [K09689; EC 7.6.2.12]
- D650_6180: lipoprotein-releasing system transmembrane subunit, LolC/LolE family [K09808]
- D650_6200: lipoprotein-releasing system transmembrane subunit LolE [K09808]
- lolD (D650_6190): lipoprotein-releasing system ATP-binding protein LolD [K09810; EC 7.6.2.-]
- ccmD (D650_2750): heme exporter protein CcmD [K02196]
- D650_2740: heme ABC transporter permease [K02195]
- ccmB (D650_2730): heme exporter protein CcmB [K02194]
- D650_2720: cytochrome c biogenesis heme-transporting ATPase CcmA [K02193; EC 7.6.2.5]
- lptF (D650_8390): LPS export ABC transporter permease LptF [K07091]
- D650_8400: LPS export ABC transporter permease LptG [K11720]
- lptB (D650_6690): ABC transporter ATP-binding protein [K06861; EC 7.5.2.5]
- D650_6630: cell division protein FtsX [K09811]
- ftsE (D650_6620): cell division ATP-binding protein FtsE [K09812]
- D650_16050: lipid A ABC transporter ATP-binding protein/permease MsbA [K11085; EC 7.5.2.6]
- D650_26610: leukotoxin translocation ATP-binding protein LktB [K11004]
- D650_5830: ABC transporter ATP-binding protein [K18893]
- D650_13980: thiol reductant ABC exporter subunit CydC [K16012]
- D650_13990: thiol reductant ABC exporter subunit CydD [K16013]
- D650_11670: MacB family efflux pump subunit [K05685; EC 7.6.2.-]
